Capsule polysaccharide biosynthesis in Mycobacterium shimoidei

Class: Capsule biogenesis. Proteins placed by automatic annotation (unreviewed entries).

Member: glucose-1-phosphate adenylyltransferase (EC 2.7.7.27). Genes: glgC (MSP7336_02430, A0A1E3THT5)
  alpha-D-glucose 1-phosphate + ATP + H(+) = ADP-alpha-D-glucose + diphosphate [RHEA:12120]
